A KEGG organism pathway
Organism: Cutibacterium modestum (Prokaryotes > Bacteria > Actinomycetota > Cutibacterium)
Derived from the reference map by orthology, which does not show that the pathway is active here.

## Reaction sequence 1 (genes listed for only part of it)
1. L-Aspartate => Iminoaspartate. L-Aspartate + Oxygen <=> Iminoaspartate + Hydrogen peroxide (R00481, EC 1.4.3.16). Catalysed by L-aspartate oxidase: BCB70_01280.
2. Iminoaspartate => Quinolinate. Quinolinate + 2 H2O + Orthophosphate <=> Iminoaspartate + Glycerone phosphate (R04292, EC 2.5.1.72). Catalysed by quinolinate synthase: BCB70_01285.
3. Quinolinate => Nicotinate D-ribonucleotide. Nicotinate D-ribonucleotide + Diphosphate + CO2 <=> Quinolinate + 5-Phospho-alpha-D-ribose 1-diphosphate (R03348, EC 2.4.2.19). Catalysed by nicotinate-nucleotide pyrophosphorylase (carboxylating): BCB70_01275.
4. Nicotinate D-ribonucleotide <=> Deamino-NAD+. ATP + Nicotinate D-ribonucleotide <=> Diphosphate + Deamino-NAD+ (R03005, EC 2.7.7.18). Catalysed by nicotinate-nucleotide adenylyltransferase: BCB70_00780.
5. Deamino-NAD+ => NAD+. Reaction R00189 or R00257. No gene is listed for this step.

## Further reactions
- Nicotinate D-ribonucleotide <=> Nicotinate. Nicotinate D-ribonucleotide + Diphosphate + ADP + Orthophosphate <=> Nicotinate + 5-Phospho-alpha-D-ribose 1-diphosphate + ATP + H2O + H+ (R01724, EC 6.3.4.21). Catalysed by nicotinate phosphoribosyltransferase: BCB70_10025.
- Nicotinate D-ribonucleotide => Nicotinate D-ribonucleoside. Nicotinate D-ribonucleotide + H2O <=> Nicotinate D-ribonucleoside + Orthophosphate (R03346, EC 3.1.3.5). Catalysed by 5'-nucleotidase: BCB70_08640.
- Nicotinate D-ribonucleoside <=> Nicotinate. Nicotinate D-ribonucleoside + Orthophosphate <=> Nicotinate + alpha-D-Ribose 1-phosphate + H+ (R02295, EC 2.4.2.1). Catalysed by purine-nucleoside phosphorylase: BCB70_09780.
- Deamino-NAD+ => Nicotinate D-ribonucleotide. Deamino-NAD+ + H2O <=> AMP + Nicotinate D-ribonucleotide (R03004, EC 3.6.1.22). Catalysed by NAD+ diphosphatase: BCB70_03145.
- Nicotinamide => Nicotinate. Nicotinamide + H2O <=> Nicotinate + Ammonia (R01268, EC 3.5.1.19). Catalysed by nicotinamidase/pyrazinamidase: BCB70_01530.
- NAD+ => Nicotinamide D-ribonucleotide. NAD+ + H2O <=> AMP + Nicotinamide D-ribonucleotide (R00103, EC 3.6.1.22). Catalysed by NAD+ diphosphatase: BCB70_03145.
- Nicotinamide D-ribonucleotide <=> NAD+. ATP + Nicotinamide D-ribonucleotide <=> Diphosphate + NAD+ (R00137, EC 2.7.7.18). Catalysed by nicotinate-nucleotide adenylyltransferase: BCB70_00780.
- NAD+ => NADP+. ATP + NAD+ <=> ADP + NADP+ (R00104, EC 2.7.1.23). Catalysed by NAD+ kinase: BCB70_03595.
- NAD+ <=> NADP+. NADPH + NAD+ + H+ <=> NADP+ + NADH + H+ (R13176, EC 7.1.1.1). Catalysed by proton-translocating NAD(P)+ transhydrogenase subunit alpha: BCB70_11805; proton-translocating NAD(P)+ transhydrogenase subunit beta: pntB (BCB70_11810).
- Nicotinamide D-ribonucleotide => Nicotinate D-ribonucleotide. Nicotinamide D-ribonucleotide + H2O <=> Nicotinate D-ribonucleotide + Ammonia (R02322, EC 3.5.1.42). Catalysed by nicotinamide-nucleotide amidase: BCB70_01610.
- Nicotinamide D-ribonucleotide => Nicotinamide-beta-riboside. Nicotinamide D-ribonucleotide + H2O <=> Nicotinamide-beta-riboside + Orthophosphate (R02323, EC 3.1.3.5). Catalysed by 5'-nucleotidase: BCB70_08640.
- Nicotinamide-beta-riboside <=> Nicotinamide. Nicotinamide-beta-riboside + Orthophosphate <=> Nicotinamide + alpha-D-Ribose 1-phosphate (R02294, EC 2.4.2.1). Catalysed by purine-nucleoside phosphorylase: BCB70_09780.

The pathway described above: Nicotinate and nicotinamide metabolism - Cutibacterium modestum
KEGG pathway prl00760
Class: Metabolism > Metabolism of cofactors and vitamins
